A KEGG organism pathway
Organism: Novosphingobium rhizosphaerae (Prokaryotes > Bacteria > Alphaproteobacteria > Novosphingobium)
Derived from the reference map by orthology, which does not show that the pathway is active here.
Only part of this genome's gene assignments is listed here.

Reactions:
- CDP-diacylglycerol => Phosphatidylglycerophosphate. CDP-diacylglycerol + sn-Glycerol 3-phosphate <=> CMP + Phosphatidylglycerophosphate (R01801, EC 2.7.8.5). Catalysed by CDP-diacylglycerol---glycerol-3-phosphate 3-phosphatidyltransferase: pgsA (R9J51_18850).

This pathway is Glycerophospholipid metabolism - Novosphingobium rhizosphaerae.
KEGG pathway nrz00564
Class: Metabolism > Lipid metabolism
